Glycolysis in Bifidobacterium bohemicum DSM 22767

Class: Carbohydrate degradation. Proteins placed by automatic annotation (unreviewed entries).

Sub-pathway: D-glyceraldehyde 3-phosphate and glycerone phosphate from D-glucose
Step 2 of 4: glucose-6-phosphate isomerase (EC 5.3.1.9). Genes: pgi (BBOH_1306, A0A086ZEU5)
  alpha-D-glucose 6-phosphate = beta-D-fructose 6-phosphate [RHEA:11816]
Step 4 of 4: fructose-bisphosphate aldolase (EC 4.1.2.13). Genes: BBOH_0772 (A0A086ZHG5)
  beta-D-fructose 1,6-bisphosphate = D-glyceraldehyde 3-phosphate + dihydroxyacetone phosphate [RHEA:14729]

Sub-pathway: D-glyceraldehyde 3-phosphate from glycerone phosphate
Step 1 of 1: triose-phosphate isomerase (EC 5.3.1.1). Genes: tpiA (BBOH_0169, A0A086ZJJ7)
  D-glyceraldehyde 3-phosphate = dihydroxyacetone phosphate [RHEA:18585]

Sub-pathway: pyruvate from D-glyceraldehyde 3-phosphate
Step 2 of 5: phosphoglycerate kinase (EC 2.7.2.3). Genes: pgk (BBOH_0170, A0A086ZJJ8)
  (2R)-3-phosphoglycerate + ATP = (2R)-3-phospho-glyceroyl phosphate + ADP [RHEA:14801]
Step 3 of 5: phosphoglycerate mutase (2,3-diphosphoglycerate-dependent) (EC 5.4.2.11); phosphoglycerate mutase (2,3-diphosphoglycerate-independent) (EC 5.4.2.12). Genes: gpmA (BBOH_0502, A0A086ZGQ1)
  (2R)-2-phosphoglycerate = (2R)-3-phosphoglycerate [RHEA:15901]
Step 4 of 5: phosphopyruvate hydratase (EC 4.2.1.11). Genes: eno (BBOH_1126, A0A086ZG15)
  (2R)-2-phosphoglycerate = phosphoenolpyruvate + H2O [RHEA:10164]
Step 5 of 5: pyruvate kinase (EC 2.7.1.40). Genes: BBOH_0307 (A0A086ZJY3)
  pyruvate + ATP = phosphoenolpyruvate + ADP + H(+) [RHEA:18157]
